Organism: Gluconobacter kanchanaburiensis NBRC 103587. Proteins placed by automatic annotation (unreviewed entries).

Sub-pathway: L-histidine from 5-phospho-alpha-D-ribose 1-diphosphate
Step 1 of 9: ATP phosphoribosyltransferase (EC 2.4.2.17). Genes: hisG (GKA01_07780, A0A511B7B9)
  1-(5-phospho-beta-D-ribosyl)-ATP + diphosphate = 5-phospho-alpha-D-ribose 1-diphosphate + ATP [RHEA:18473]
Step 2 of 9: phosphoribosyl-ATP diphosphatase (EC 3.6.1.31). Genes: hisE (GKA01_23490, A0A511BBJ1)
  1-(5-phospho-beta-D-ribosyl)-ATP + H2O = 1-(5-phospho-beta-D-ribosyl)-5'-AMP + diphosphate + H(+) [RHEA:22828]
Step 3 of 9: phosphoribosyl-AMP cyclohydrolase (EC 3.5.4.19); phosphoribosyl-ATP diphosphatase (EC 3.6.1.31). Genes: hisI (GKA01_13480, A0A511B8X2)
  1-(5-phospho-beta-D-ribosyl)-5'-AMP + H2O = 1-(5-phospho-beta-D-ribosyl)-5-[(5-phospho-beta-D-ribosylamino)methylideneamino]imidazole-4-carboxamide [RHEA:20049]
  1-(5-phospho-beta-D-ribosyl)-ATP + H2O = 1-(5-phospho-beta-D-ribosyl)-5'-AMP + diphosphate + H(+) [RHEA:22828]
Step 4 of 9: 1-(5-phosphoribosyl)-5-[(5-phosphoribosylamino)methylideneamino]imidazole-4-carboxamide isomerase (EC 5.3.1.16). Genes: hisA (GKA01_23470, A0A511B9N4)
  1-(5-phospho-beta-D-ribosyl)-5-[(5-phospho-beta-D-ribosylamino)methylideneamino]imidazole-4-carboxamide = 5-[(5-phospho-1-deoxy-D-ribulos-1-ylimino)methylamino]-1-(5-phospho-beta-D-ribosyl)imidazole-4-carboxamide [RHEA:15469]
Step 5 of 9: imidazole glycerol-phosphate synthase (EC 4.3.2.10). Genes: hisF (GKA01_23480, A0A511BBG6)
  5-[(5-phospho-1-deoxy-D-ribulos-1-ylimino)methylamino]-1-(5-phospho-beta-D-ribosyl)imidazole-4-carboxamide + L-glutamine = D-erythro-1-(imidazol-4-yl)glycerol 3-phosphate + 5-amino-1-(5-phospho-beta-D-ribosyl)imidazole-4-carboxamide + L-glutamate + H(+) [RHEA:24793]
Step 5 of 9: imidazole glycerol-phosphate synthase (EC 4.3.2.10); glutaminase (EC 3.5.1.2). Genes: hisH (GKA01_23460, A0A511B9N8)
  5-[(5-phospho-1-deoxy-D-ribulos-1-ylimino)methylamino]-1-(5-phospho-beta-D-ribosyl)imidazole-4-carboxamide + L-glutamine = D-erythro-1-(imidazol-4-yl)glycerol 3-phosphate + 5-amino-1-(5-phospho-beta-D-ribosyl)imidazole-4-carboxamide + L-glutamate + H(+) [RHEA:24793]
  L-glutamine + H2O = L-glutamate + NH4(+) [RHEA:15889]
Step 6 of 9: imidazoleglycerol-phosphate dehydratase (EC 4.2.1.19). Genes: hisB (GKA01_23450, A0A511B9N7)
  D-erythro-1-(imidazol-4-yl)glycerol 3-phosphate = 3-(imidazol-4-yl)-2-oxopropyl phosphate + H2O [RHEA:11040]
Step 7 of 9: histidinol-phosphate transaminase (EC 2.6.1.9). Genes: hisC (GKA01_00970, A0A511B385), hisC (GKA01_14560, A0A511B775)
  L-histidinol phosphate + 2-oxoglutarate = 3-(imidazol-4-yl)-2-oxopropyl phosphate + L-glutamate [RHEA:23744]
Step 9 of 9: histidinol dehydrogenase (EC 1.1.1.23). Genes: hisD (GKA01_07770, A0A511B551)
  L-histidinol + 2 NAD(+) + H2O = L-histidine + 2 NADH + 3 H(+) [RHEA:20641]

Not placed at a step:
Other members. Genes: hisZ (GKA01_23670, A0A511B9Q4)

Pathway: L-histidine biosynthesis (amino-acid biosynthesis) in Gluconobacter kanchanaburiensis NBRC 103587.
